DNA damage response > nonhomologous end-joining (NHEJ) repair > Ku70-Ku80 helicase complex > component KU80
Beta vulgaris subsp. vulgaris, MapMan bin assignment (MapMan store resource 534)

Identifier: 14.4.1.2
Parent bin: DNA damage response > nonhomologous end-joining (NHEJ) repair > Ku70-Ku80 helicase complex

Genes assigned to this bin (1):
- bv1_019280_txcr
